Herpes simplex virus 1 infection - Dipodomys spectabilis (banner-tailed kangaroo rat)
KEGG pathway dsp05168
Organism: Dipodomys spectabilis (banner-tailed kangaroo rat) (Eukaryotes > Animals > Mammals > Rodents)
Genes are placed on KEGG's reference pathway by orthology. The organism may not use every step.
Class: Human Diseases > Infectious disease: viral

Herpes simplex virus 1(HSV-1) is a common human pathogen, which initially infects orofacial mucosal surfaces. The virus replicates in epithelial cells at these sites, causing clinically overt disease characterized by vesicular lesions. HSV-1 then penetrates to the nervous system and establishes latency in sensory neurons. Throughout the lifetime of the host, HSV-1 may reactivate from its latent state and reinitiate a lytic infection cycle. HSV-1 has developed various mechanisms to escape its host innate immune responses and increased its capacity to replicate and to persist. ICP34.5, ICP0, ICP27, Us11 and Vhs (UL41) are the proteins involved in viral interference.

## Interactions and regulation (reference wiring, genes placed by orthology)
* Lta activates Tnfrsf14.
* Tnfrsf14 activates Traf2/Traf5.
* Traf2/Traf5 acts indirectly on Chuk/Ikbkb/Ikbkg (phosphorylation).
* Chuk/Ikbkb/Ikbkg phosphorylates Nfkbia.
* Tnfsf14 activates Tnfrsf14.
* 122113541 [PILR]/122113543 [PILR]/122113544 [PILR] binds Ptpn11.
* The complex of Itga5 + Itgb3 activates Src.
* Src activates Syk.
* Syk activates Card9.
* Card9 activates Irf3.
* Irf3 induces expression of Ifnb1.
* Tlr2 activates Myd88.
* Myd88 activates the complex of Irak4 + Irak1 + Traf6.
* The complex of Irak4 + Irak1 + Traf6 activates Chuk and the complex of Tab1/Tab2 + Map3k7.
* The complex of Tab1/Tab2 + Map3k7 activates Chuk/Ikbkb/Ikbkg.
* Chuk activates Irf7.
* Irf7 induces expression of 122118940 [IFNA] group (122118940 [IFNA], 122118944 [IFNA], 122118945 [IFNA], 122118948 [IFNA], 122118949 [IFNA], 122118950 [IFNA], 122118956 [IFNA], 122118961 [IFNA], 122118984 [IFNA]) and Ifnb1.
* Nfkb1/Rela induces expression of Birc2, Nfkb1, Rela and 122118582 [CCL2].
* C3 binds C5 and Cfp.
* 122095671 [TLR9] activates Myd88.
* Tlr3 activates Ticam1.
* Ticam1 activates the complex of Irak4 + Irak1 + Traf6.
* Nfkb1/Rela induces expression of Il1b, Ccl5, 122112101 [IL6]/122112102 [IL6]/122112217 [IL6], Tnf and Il12a/Il12b.
* Rigi activates Mavs.
* Mavs activates the complex of Irak4 + Irak1 + Traf6 and Traf3.
* Traf3 activates the complex of Ikbke + Tbk1.
* The complex of Ikbke + Tbk1 activates Irf3/Irf7 by phosphorylation.
* Irf3/Irf7 induces expression of 122118940 [IFNA] group and Ifnb1.
* Ifih1 activates Mavs.
* Cgas activates Cyclic GMP-AMP.
* Cyclic GMP-AMP activates Sting1.
* Sting1 binds Tbk1.
* Tbk1 activates Irf3/Irf7.
* Eif2ak1 group (Eif2ak1, Eif2ak2, Eif2ak3, Eif2ak4) phosphorylates Eif2s1.
* 122098546 [OAS] activates 2-5A.
* 2-5A activates Rnasel.
* Ppp1ca/Ppp1cc/Ppp1cb inhibits Eif2s1 by dephosphorylation.
* Ifnb1 group (Ifnb1, 122118940 [IFNA], 122118944 [IFNA], 122118945 [IFNA], 122118948 [IFNA], 122118949 [IFNA], 122118950 [IFNA], 122118956 [IFNA], 122118961 [IFNA], 122118984 [IFNA]) activates Ifnar1/Ifnar2.
* Ifnar1/Ifnar2 binds Jak1/Tyk2.
* Jak1/Tyk2 activates Stat1/Stat2 by phosphorylation.
* Stat1/Stat2 induces expression of Eif2ak1 group and 122098546 [OAS].
* Ifng activates Ifngr1/Ifngr2.
* Ifngr1/Ifngr2 binds Jak1/Jak2.
* Jak1/Jak2 activates Stat1 by phosphorylation.
* Stat1 induces expression of Eif2ak1 group and 122098546 [OAS].
* Socs3 inhibits Jak1/Tyk2.
* Irf9 binds Stat1/Stat2.
* The complex of Tap1/Tap2 + Tapbp binds the complex of Pdia3 + Calr/122106128 [CALR].
* The complex of Pdia3 + Calr/122106128 [CALR] binds 122111313 [MHC1] group (122111313 [MHC1], 122111314 [MHC1], 122111316 [MHC1], 122111318 [MHC1], 122111319 [MHC1], 122111320 [MHC1], 122111321 [MHC1], 122111322 [MHC1], 122111324 [MHC1], 122111325 [MHC1], 122111326 [MHC1]).
* 122111313 [MHC1] group binds B2m.
* Cd74 binds 122111099 [MHC2] group (122111099 [MHC2], 122111100 [MHC2], 122111152 [MHC2], 122111153 [MHC2], 122111154 [MHC2], 122111155 [MHC2], 122111156 [MHC2], 122111157 [MHC2], 122111160 [MHC2], 122111352 [MHC2], 122111353 [MHC2]).
* Srpk1 activates Srsf1 group (Srsf1, Srsf2, Srsf3, Srsf5, Srsf6, Srsf4, Srsf7, Srsf9) by phosphorylation.
* Srsf1 group has lost its interaction with Nxf1/Nxf3.
* Pik3cb group (Pik3cb, Pik3cd, Pik3ca, Pik3r2, Pik3r1, 122123339 [PIK3CA_B_D], 122108047 [PIK3R1_2_3]) activates Phosphatidylinositol-3,4,5-trisphosphate.
* Phosphatidylinositol-3,4,5-trisphosphate activates Akt2/Akt1/Akt3.
* Akt2/Akt1/Akt3 inhibits the complex of Tsc1 + Tsc2.
* The complex of Tsc1 + Tsc2 inhibits Rheb.
* Rheb activates Mtor.
* Mtor inhibits Eif4ebp1.
* Faslg activates Fas.
* Fas activates Fadd.
* Fadd activates Casp8.
* Casp8 activates Casp3 and Bid.
* Bid activates Bax and Bak1.
* Bax activates 122110854 [CYC] group (122110854 [CYC], 122112201 [CYC], 122115021 [CYC], 122124195 [CYC], 122116980 [CYC], 122117286 [CYC]).
* 122110854 [CYC] group activates Casp9.
* Casp9 activates Casp3.
* Bak1 activates 122110854 [CYC] group.
* Tnf activates Tnfrsf1a.
* Tnfrsf1a indirectly activates Tradd.
* Tradd activates Fadd.
* Bad inhibits Bcl2 and Bcl2l1.
* Bcl2 inhibits Bak1.
* Apaf1 activates Casp9.

## Genes
* Lta (122111282): lymphotoxin-alpha [K05468]
* Tnfsf14 (122122846): tumor necrosis factor ligand superfamily member 14 [K05477]
* Tnfrsf14 (122127335): tumor necrosis factor receptor superfamily member 14 [K05152]
* Traf2 (122099715): TNF receptor-associated factor 2 [K03173; EC 2.3.2.27]
* Traf5 (122109749): TNF receptor-associated factor 5 [K09849]
* Ikbkb (122107663): inhibitor of nuclear factor kappa-B kinase subunit beta isoform X1 [K07209; EC 2.7.11.10]
* Chuk (122115917): inhibitor of nuclear factor kappa-B kinase subunit alpha isoform X1 [K04467; EC 2.7.11.10]
* Ikbkg (122097005): NF-kappa-B essential modulator isoform X1 [K07210]
* Nfkbia (122106511): NF-kappa-B inhibitor alpha [K04734]
* Nfkb1 (122127164): nuclear factor NF-kappa-B p105 subunit isoform X1 [K02580]
* Rela (122105094): transcription factor p65 isoform X1 [K04735]
* Birc2 (122110391): baculoviral IAP repeat-containing protein 2 [K16060]
* 122118582: C-C motif chemokine 2-like [K14624]
* Nectin1 (122110366): nectin-1 isoform X1 [K06081]
* Nectin2 (122125802): nectin-2 isoform X1 [K06531]
* 122113541: paired immunoglobulin-like type 2 receptor alpha isoform X1 [K15411]
* 122113543: paired immunoglobulin-like type 2 receptor alpha isoform X1 [K15411]
* 122113544: paired immunoglobulin-like type 2 receptor beta isoform X1 [K15411]
* Ptpn11 (122098592): tyrosine-protein phosphatase non-receptor type 11 isoform X1 [K07293; EC 3.1.3.48]
* Itga5 (122124347): integrin alpha-5 [K06484]
* Itgb3 (122103395): integrin beta-3 [K06493]
* Src (122120491): proto-oncogene tyrosine-protein kinase Src [K05704; EC 2.7.10.2]
* Syk (122113605): tyrosine-protein kinase SYK isoform X1 [K05855; EC 2.7.10.2]
* Card9 (122108960): caspase recruitment domain-containing protein 9 isoform X1 [K12794]
* Irf3 (122125825): interferon regulatory factor 3 [K05411]
* Ifnb1 (122118962): interferon beta [K05415]
* Tp53 (122100440): cellular tumor antigen p53 [K04451]
* C3 (122122722): complement C3 [K03990]
* C5 (122107097): complement C5 [K03994]
* Cfp (122098766): properdin [K15412]
* Tlr2 (122127146): toll-like receptor 2 [K10159]
* 122095671: toll-like receptor 9 isoform X1 [K10161]
* Myd88 (122096770): myeloid differentiation primary response protein MyD88 [K04729]
* Irf7 (122095034): interferon regulatory factor 7 isoform X1 [K09447]
* Tlr3 (122125841): toll-like receptor 3 [K05401]
* Ticam1 (122099354): TIR domain-containing adapter molecule 1 [K05842]
* Irak4 (122106144): interleukin-1 receptor-associated kinase 4 [K04733; EC 2.7.11.1]
* Irak1 (122097062): interleukin-1 receptor-associated kinase 1 [K04730; EC 2.7.11.1]
* Traf6 (122117775): TNF receptor-associated factor 6 isoform X1 [K03175; EC 2.3.2.27]
* Map3k7 (122107728): mitogen-activated protein kinase kinase kinase 7 isoform X1 [K04427; EC 2.7.11.25]
* Tab1 (122123572): TGF-beta-activated kinase 1 and MAP3K7-binding protein 1 [K04403]
* Tab2 (122102982): TGF-beta-activated kinase 1 and MAP3K7-binding protein 2 [K04404]
* Il1b (122100606): interleukin-1 beta [K04519]
* Ccl5 (122119221): C-C motif chemokine 5 [K12499]
* 122112101: interleukin 6 [K05405]
* 122112102: interleukin 6 [K05405]
* 122112217: interleukin 6 [K05405]
* Tnf (122111281): tumor necrosis factor isoform X1 [K03156]
* Il12a (122112737): interleukin-12 subunit alpha [K05406]
* Il12b (122125036): interleukin-12 subunit beta [K05425]
* Rigi (122123200): antiviral innate immune response receptor RIG-I [K12646; EC 5.6.2.6]
* Ifih1 (122124962): interferon-induced helicase C domain-containing protein 1 [K12647; EC 5.6.2.6]
* Mavs (122120262): mitochondrial antiviral-signaling protein [K12648]
* Traf3 (122122592): TNF receptor-associated factor 3 isoform X1 [K03174]
* Ikbke (122109675): inhibitor of nuclear factor kappa-B kinase subunit epsilon [K07211; EC 2.7.11.10]
* Tbk1 (122124190): serine/threonine-protein kinase TBK1 [K05410; EC 2.7.11.10]
* 122118940: interferon alpha [K05414]
* 122118944: interferon alpha [K05414]
* 122118945: interferon alpha [K05414]
* 122118948: interferon alpha [K05414]
* 122118949: interferon alpha [K05414]
* 122118950: interferon alpha [K05414]
* 122118956: interferon alpha [K05414]
* 122118961: interferon alpha [K05414]
* 122118984: interferon alpha [K05414]
* Cgas (122113960): cyclic GMP-AMP synthase [K17834; EC 2.7.7.86]
* Sting1 (122118148): stimulator of interferon genes protein [K12654]
* Ppp1ca (122104673): serine/threonine-protein phosphatase PP1-alpha catalytic subunit [K06269; EC 3.1.3.16]
* Ppp1cc (122098491): serine/threonine-protein phosphatase PP1-gamma catalytic subunit isoform X1 [K06269; EC 3.1.3.16]
* Ppp1cb (122122432): serine/threonine-protein phosphatase PP1-beta catalytic subunit [K06269; EC 3.1.3.16]
* Eif2ak1 (122113589): eukaryotic translation initiation factor 2-alpha kinase 1 isoform X1 [K16194; EC 2.7.11.1]
* Eif2ak2 (122104582): interferon-induced, double-stranded RNA-activated protein kinase isoform X1 [K16195; EC 2.7.11.1]
* Eif2ak3 (122116859): eukaryotic translation initiation factor 2-alpha kinase 3 [K08860; EC 2.7.11.1]
* Eif2ak4 (122114393): eIF-2-alpha kinase GCN2 isoform X1 [K16196; EC 2.7.11.1]
* Eif2s1 (122117971): eukaryotic translation initiation factor 2 subunit 1 [K03237]
* Eif2b1 (122098558): translation initiation factor eIF-2B subunit alpha [K03239]
* Eif2b2 (122118802): translation initiation factor eIF-2B subunit beta [K03754]
* Eif2b3 (122111946): translation initiation factor eIF-2B subunit gamma [K03241]
* Eif2b4 (122122552): translation initiation factor eIF-2B subunit delta isoform X1 [K03680]
* Eif2b5 (122096758): translation initiation factor eIF-2B subunit epsilon [K03240]
* 122098546: 2'-5'-oligoadenylate synthase 1-like [K14216; EC 2.7.7.84]
* Rnasel (122103844): 2-5A-dependent ribonuclease isoform X1 [K01165]
* Hcfc1 (122097003): host cell factor 1 isoform X1 [K14966]
* Hcfc2 (122119155): host cell factor 2 isoform X1 [K27390]
* Pou2f2 (122097375): POU domain, class 2, transcription factor 2 isoform X1 [K09364]
* Pou2f1 (122106059): POU domain, class 2, transcription factor 1 isoform X1 [K09364]
* Pou2f3 (122110336): POU domain, class 2, transcription factor 3 isoform X1 [K09364]
* Ifnar1 (122114214): interferon alpha/beta receptor 1 [K05130]
* Ifnar2 (122114217): interferon alpha/beta receptor 2 [K05131]
* Socs3 (122096608): suppressor of cytokine signaling 3 [K04696]
* Jak1 (122110980): tyrosine-protein kinase JAK1 [K11217; EC 2.7.10.2]
* Tyk2 (122119834): non-receptor tyrosine-protein kinase TYK2 [K11219; EC 2.7.10.2]
* Stat1 (122115055): signal transducer and activator of transcription 1-alpha/beta [K11220]
* Stat2 (122124118): signal transducer and activator of transcription 2 isoform X1 [K11221]
* Irf9 (122113394): LOW QUALITY PROTEIN: interferon regulatory factor 9 [K04693]
* Znf304 (122110547): zinc finger protein 304 isoform X1 [K09228]
* 122110548: zinc finger protein 17-like [K09228]
* 122110549: zinc finger protein 416-like [K09228]
* 122110550: zinc finger protein 551-like [K09228]
* Znf583 (122110551): zinc finger protein 583 [K09228]
* Znf471 (122110552): zinc finger protein 471 isoform X1 [K09228]
* Znf667 (122110553): zinc finger protein 667 isoform X1 [K09228]
* 122110605: zinc finger protein 665-like [K09228]
* 122110606: LOW QUALITY PROTEIN: zinc finger protein 772-like [K09228]
* 122110650: zinc finger protein 416-like isoform X1 [K09228]
* 122110651: zinc finger protein interacting with ribonucleoprotein K-like isoform X1 [K09228]
* 122110652: zinc finger protein 132-like [K09228]
* Znf606 (122110665): zinc finger protein 606 isoform X1 [K09228]
* 122110669: zinc finger protein 2-like [K09228]
* 122110674: zinc finger protein 883-like [K09228]
* 122110677: zinc finger protein 660-like isoform X1 [K09228]
* Znf8 (122110679): zinc finger protein 8 [K09228]
* 122110680: zinc finger protein 160-like isoform X1 [K09228]
* 122110685: zinc finger protein 154-like isoform X1 [K09228]
* Znf211 (122110687): LOW QUALITY PROTEIN: zinc finger protein 211 [K09228]
* 122110721: zinc finger protein interacting with ribonucleoprotein K-like isoform X1 [K09228]
* Znf286a (122118500): zinc finger protein 286A [K09228]
* 122118540: zinc finger protein OZF-like [K09228]
* 122118564: LOW QUALITY PROTEIN: zinc finger protein 2 homolog [K09228]
* 122118565: LOW QUALITY PROTEIN: zinc finger protein 658B-like [K09228]
* 122118567: zinc finger protein 2 homolog [K09228]
* 122118570: LOW QUALITY PROTEIN: zinc finger protein OZF-like [K09228]
* Znf311 (122111228): LOW QUALITY PROTEIN: zinc finger protein 311 [K09228]
* 122128317: zinc finger protein 251-like [K09228]
* Znf74 (122095855): zinc finger protein 74 [K09228]
* Zfp57 (122111401): zinc finger protein 57 homolog isoform X1 [K09228]
* Znf184 (122111515): zinc finger protein 184 [K09228]
* Znf41 (122111726): zinc finger protein 41 [K09228]
* Znf557 (122119566): zinc finger protein 557 [K09228]
* 122119644: zinc finger protein 709-like [K09228]
* 122119694: zinc finger protein 26-like isoform X1 [K09228]
* 122119695: zinc finger protein 26-like [K09228]
* 122119696: zinc finger protein 345-like [K09228]
* 122119697: zinc finger protein 561-like [K09228]
* 122119698: zinc finger protein 699-like [K09228]
* 122119715: zinc finger protein 709-like [K09228]
* 122119716: zinc finger protein 14-like isoform X1 [K09228]
* 122119718: zinc finger protein 33B-like [K09228]
* 122119816: LOW QUALITY PROTEIN: zinc finger protein 317-like [K09228]
* Znf133 (122096140): zinc finger protein 133 [K09228]
* Znf768 (122096294): zinc finger protein 768 [K09228]
* 122096295: zinc finger protein 689 [K09228]
* 122096296: zinc finger protein 764-like isoform X1 [K09228]
* Znf688 (122096297): zinc finger protein 688 isoform X1 [K09228]
* 122104736: LOW QUALITY PROTEIN: zinc finger protein 433-like [K09228]
* 122112168: zinc finger protein 567-like isoform X1 [K09228]
* 122119883: zinc finger protein 14-like [K09228]
* 122096678: zinc finger protein 26 isoform X1 [K09228]
* Znf140 (122096682): zinc finger protein 140 isoform X1 [K09228]
* Znf334 (122120356): zinc finger protein 334 isoform X1 [K09228]
* Zfp92 (122097031): zinc finger protein 92 homolog [K09228]
* Znf275 (122097077): zinc finger protein 275 isoform X1 [K09228]
* Znf792 (122097330): zinc finger protein 792 [K09228]
* Znf45 (122097365): zinc finger protein 45 [K09228]
* 122112847: zinc finger protein 14-like [K09228]
* 122120880: zinc finger protein 567-like [K09228]
* 122121216: zinc finger protein 501-like [K09228]
* Znf2 (122121333): zinc finger protein 2 isoform X1 [K09228]
* 122097467: LOW QUALITY PROTEIN: zinc finger protein 420-like [K09228]
* 122097469: zinc finger protein 540-like [K09228]
* 122097471: zinc finger protein 790-like [K09228]
* Znf569 (122097472): zinc finger protein 569 isoform X1 [K09228]
* 122097474: zinc finger protein 568-like isoform X1 [K09228]
* 122097475: zinc finger protein 420 isoform X1 [K09228]
* Znf875 (122097476): zinc finger protein 875 isoform X1 [K09228]
* Znf567 (122097478): zinc finger protein 567 [K09228]
* Znf382 (122097484): zinc finger protein 382 [K09228]
* 122097485: zinc finger protein 420-like isoform X1 [K09228]
* 122097487: zinc finger protein 14 homolog isoform X1 [K09228]
* 122097488: zinc finger protein 30 homolog [K09228]
* 122097489: zinc finger protein 570-like [K09228]
* Znf565 (122097491): zinc finger protein 565 [K09228]
* 122097492: zinc finger protein 570-like isoform X1 [K09228]
* Znf599 (122097534): zinc finger protein 599 [K09228]
* Znf786 (122105847): zinc finger protein 786 [K09228]
* 122105848: zinc finger protein 282-like [K09228]
* Znf282 (122105884): zinc finger protein 282 [K09228]
* Znf783 (122105885): protein ZNF783 [K09228]
* Znf212 (122105886): zinc finger protein 212 [K09228]
* 122105974: zinc finger protein 777 isoform X1 [K09228]
* 122105989: zinc finger protein 746 isoform X1 [K09228]
* Znf398 (122105998): zinc finger protein 398 [K09228]
* Znf484 (122113559): zinc finger protein 484 [K09228]
* Znf3 (122113583): zinc finger protein 3 [K09228]
* 122113679: zinc finger protein 316-like [K09228]
* 122113760: zinc finger protein 883-like isoform X1 [K09228]
* Rbak (122113848): RB-associated KRAB zinc finger protein [K09228]
* Zfp37 (122121967): zinc finger protein 37 homolog [K09228]
* 122122029: zinc finger protein 2-like [K09228]
* Znf189 (122122100): zinc finger protein 189 isoform X1 [K09228]
* Znf641 (122106287): zinc finger protein 641 [K09228]
* 122106374: zinc finger protein 883-like isoform X1 [K09228]
* Znf12 (122113866): zinc finger protein 12 isoform X1 [K09228]
* Znf248 (122122270): zinc finger protein 248 [K09228]
* 122122272: zinc finger protein 25-like [K09228]
* Znf33b (122122375): zinc finger protein 33B [K09228]
* 122098798: zinc finger protein 81-like [K09228]
* 122098799: LOW QUALITY PROTEIN: zinc finger protein 182-like [K09228]
* 122098817: zinc finger protein 2 homolog isoform X1 [K09228]
* 122098908: zinc finger protein 7-like isoform X1 [K09228]
* 122098909: zinc finger protein 251-like [K09228]
* 122098910: LOW QUALITY PROTEIN: zinc finger protein 250-like [K09228]
* Znf623 (122098924): zinc finger protein 623 [K09228]
* 122098933: zinc finger protein 883-like [K09228]
* 122098946: zinc finger protein 39-like isoform X1 [K09228]
* 122106817: zinc finger protein 350-like [K09228]
* 122123231: LOW QUALITY PROTEIN: zinc finger protein 33B-like [K09228]
* 122099324: zinc finger protein 556-like [K09228]
* 122099527: zinc finger protein 717-like [K09228]
* 122099534: LOW QUALITY PROTEIN: zinc finger protein OZF-like [K09228]
* Znf436 (122115268): zinc finger protein 436 [K09228]
* 122123232: zinc finger protein 624-like [K09228]
* 122123233: LOW QUALITY PROTEIN: zinc finger protein 33B-like [K09228]
* 122123234: zinc finger protein 33B-like [K09228]
* 122123235: zinc finger protein 33B-like [K09228]
* 122123253: LOW QUALITY PROTEIN: zinc finger protein 33B-like [K09228]
* 122123286: LOW QUALITY PROTEIN: zinc finger protein OZF-like [K09228]
* 122123287: zinc finger protein 2 homolog [K09228]
* 122123289: LOW QUALITY PROTEIN: zinc finger protein 33B-like [K09228]
* 122123293: zinc finger protein 717-like [K09228]
* 122123295: zinc finger protein OZF-like [K09228]
* 122123296: zinc finger protein 33B-like [K09228]
* 122123304: LOW QUALITY PROTEIN: zinc finger protein 2 homolog [K09228]
* 122123307: LOW QUALITY PROTEIN: zinc finger protein OZF-like [K09228]
* 122123309: LOW QUALITY PROTEIN: zinc finger protein 2-like [K09228]
* 122123315: zinc finger protein OZF-like [K09228]
* 122123317: LOW QUALITY PROTEIN: zinc finger protein 2 homolog [K09228]
* 122123320: zinc finger protein OZF-like [K09228]
* 122123324: zinc finger protein 2-like [K09228]
* 122123332: zinc finger protein OZF-like [K09228]
* 122123333: zinc finger protein OZF-like [K09228]
* 122123337: zinc finger protein OZF-like [K09228]
* 122123338: zinc finger protein 157-like [K09228]
* Znf205 (122123722): zinc finger protein 205 [K09228]
* 122099851: zinc finger protein 709-like [K09228]
* 122100250: zinc finger protein 14-like isoform X1 [K09228]
* 122100275: zinc finger protein 791-like [K09228]
* 122100309: zinc finger protein 883-like [K09228]
* 122100310: zinc finger protein OZF-like isoform X1 [K09228]
* 122100312: zinc finger protein 709-like isoform X1 [K09228]
* 122115415: zinc finger protein 354A [K09228]
* Znf879 (122115442): zinc finger protein 879 isoform X1 [K09228]
* Znf354c (122115473): zinc finger protein 354C [K09228]
* Znf454 (122115497): zinc finger protein 454 isoform X1 [K09228]
* Znf597 (122123747): zinc finger protein 597 [K09228]
* Znf200 (122123894): zinc finger protein 200 isoform X1 [K09228]
* 122100903: zinc finger protein 20-like isoform X1 [K09228]
* 122108683: zinc finger protein 69 homolog isoform X1 [K09228]
* 122108994: zinc finger protein 709-like [K09228]
* Znf473 (122125578): zinc finger protein 473 [K09228]
* 122102203: zinc finger protein 717-like isoform X1 [K09228]
* Znf615 (122125813): zinc finger protein 615 isoform X1 [K09228]
* 122125815: zinc finger protein 347-like [K09228]
* 122125816: zinc finger protein 160-like [K09228]
* Znf649 (122125817): zinc finger protein 649 isoform X1 [K09228]
* Zfp90 (122126132): zinc finger protein 90 homolog isoform X1 [K09228]
* Zfp1 (122126245): zinc finger protein 1 homolog [K09228]
* Znf23 (122126271): zinc finger protein 23 isoform X1 [K09228]
* Znf397 (122104259): zinc finger protein 397 [K09228]
* 122120786: zinc finger protein 2 homolog [K09228]
* 122110607: LOW QUALITY PROTEIN: uncharacterized protein LOC122110607 [K09228]
* Ifng (122124303): interferon gamma [K04687]
* Ifngr1 (122118073): interferon gamma receptor 1 isoform X1 [K05132]
* Ifngr2 (122114285): interferon gamma receptor 2 isoform X1 [K05133]
* Jak2 (122124653): tyrosine-protein kinase JAK2 isoform X1 [K04447; EC 2.7.10.2]
* Daxx (122111402): death domain-associated protein 6 isoform X1 [K02308]
* Sp100 (122107388): nuclear autoantigen Sp-100 isoform X1 [K15413]
* Pml (122123005): protein PML isoform X1 [K10054; EC 2.3.2.-]
* Tap1 (122111481): antigen peptide transporter 1 [K05653; EC 7.4.2.14]
* Tap2 (122111482): antigen peptide transporter 2 [K05654; EC 7.4.2.14]
* Tapbp (122111413): TAP binding protein (tapasin) [K08058]
* Pdia3 (122114339): protein disulfide-isomerase A3 [K08056; EC 5.3.4.1]
* 122106128: calreticulin [K08057]
* Calr (122100316): calreticulin [K08057]
* 122111313: class I histocompatibility antigen, Gogo-B*0101 alpha chain-like isoform X1 [K06751]
* 122111314: patr class I histocompatibility antigen, A-126 alpha chain-like isoform X1 [K06751]
* 122111316: patr class I histocompatibility antigen, B-2 alpha chain-like isoform X1 [K06751]
* 122111318: saoe class I histocompatibility antigen, A alpha chain-like isoform X1 [K06751]
* 122111319: saoe class I histocompatibility antigen, A alpha chain-like isoform X1 [K06751]
* 122111320: saoe class I histocompatibility antigen, A alpha chain-like isoform X1 [K06751]
* 122111321: HLA class I histocompatibility antigen, B alpha chain-like isoform X1 [K06751]
* 122111322: patr class I histocompatibility antigen, A-126 alpha chain-like isoform X1 [K06751]
* 122111324: saoe class I histocompatibility antigen, A alpha chain-like isoform X1 [K06751]
* 122111325: saoe class I histocompatibility antigen, A alpha chain-like isoform X1 [K06751]
* 122111326: saoe class I histocompatibility antigen, A alpha chain-like isoform X1 [K06751]
* B2m (122114656): beta-2-microglobulin [K08055]
* 122111099: HLA class II histocompatibility antigen, DP alpha 1 chain [K06752]
* 122111100: HLA class II histocompatibility antigen, DO alpha chain [K06752]
* 122111152: HLA class II histocompatibility antigen, DO beta chain-like [K06752]
* 122111153: HLA class II histocompatibility antigen, DR beta 4 chain-like [K06752]
* 122111154: H-2 class II histocompatibility antigen, E-S beta chain-like [K06752]
* 122111155: HLA class II histocompatibility antigen, DR beta 4 chain-like [K06752]
* 122111156: HLA class II histocompatibility antigen, DR alpha chain [K06752]
* 122111157: DLA class II histocompatibility antigen, DR-1 beta chain-like [K06752]
* 122111160: HLA class II histocompatibility antigen, DP beta 1 chain-like [K06752]
* 122111352: HLA class II histocompatibility antigen, DM beta chain [K06752]
* 122111353: HLA class II histocompatibility antigen, DM alpha chain [K06752]
* Cd74 (122118063): HLA class II histocompatibility antigen gamma chain isoform X1 [K06505]
* Pik3cb (122095294): phosphatidylinositol 4,5-bisphosphate 3-kinase catalytic subunit beta isoform [K00922; EC 2.7.1.153]
* Pik3cd (122121501): phosphatidylinositol 4,5-bisphosphate 3-kinase catalytic subunit delta isoform isoform X1 [K00922; EC 2.7.1.153]
* Pik3ca (122107232): phosphatidylinositol 4,5-bisphosphate 3-kinase catalytic subunit alpha isoform [K00922; EC 2.7.1.153]
* 122123339: phosphatidylinositol 4,5-bisphosphate 3-kinase catalytic subunit delta isoform-like [K00922; EC 2.7.1.153]
* 122108047: phosphoinositide-3-kinase regulatory subunit alpha/beta/delta [K02649]
* Pik3r2 (122100872): LOW QUALITY PROTEIN: phosphatidylinositol 3-kinase regulatory subunit beta [K02649]
* Pik3r1 (122117343): phosphatidylinositol 3-kinase regulatory subunit alpha isoform X1 [K02649]
* Akt2 (122097416): RAC-beta serine/threonine-protein kinase [K04456; EC 2.7.11.1]
* Akt1 (122101263): RAC-alpha serine/threonine-protein kinase [K04456; EC 2.7.11.1]
* Akt3 (122126696): RAC-gamma serine/threonine-protein kinase isoform X1 [K04456; EC 2.7.11.1]
* Tsc1 (122108951): hamartin isoform X1 [K07206]
* Tsc2 (122123834): tuberin isoform X1 [K07207]
* Rheb (122105955): GTP-binding protein Rheb [K07208]
* Mtor (122121508): serine/threonine-protein kinase mTOR [K07203; EC 2.7.11.1]
* Eif4ebp1 (122107645): eukaryotic translation initiation factor 4E-binding protein 1 [K07205]
* Srpk1 (122111052): LOW QUALITY PROTEIN: SRSF protein kinase 1 [K15409; EC 2.7.11.1]
* Srsf1 (122103558): serine/arginine-rich splicing factor 1 [K12890]
* Srsf2 (122128367): serine/arginine-rich splicing factor 2 [K12891]
* Srsf3 (122111048): serine/arginine-rich splicing factor 3 [K12892]
* Srsf5 (122118639): serine/arginine-rich splicing factor 5 isoform X1 [K12893]
* Srsf6 (122120556): serine/arginine-rich splicing factor 6 isoform X1 [K12893]
* Srsf4 (122115186): serine/arginine-rich splicing factor 4 isoform X1 [K12893]
* Srsf7 (122104507): serine/arginine-rich splicing factor 7 isoform X1 [K12896]
* Srsf9 (122099056): serine/arginine-rich splicing factor 9 [K21123]
* Nxf1 (122104902): nuclear RNA export factor 1 [K14284]
* Nxf3 (122114924): nuclear RNA export factor 3 [K14284]
* Alyref (122099414): THO complex subunit 4 [K12881]
* Faslg (122103807): tumor necrosis factor ligand superfamily member 6 [K04389]
* Fas (122116005): tumor necrosis factor receptor superfamily member 6 [K04390]
* Tnfrsf1a (122102541): tumor necrosis factor receptor superfamily member 1A [K03158]
* Tradd (122126138): tumor necrosis factor receptor type 1-associated DEATH domain protein [K03171]
* Fadd (122099877): FAS-associated death domain protein [K02373]
* Casp8 (122096450): caspase-8 [K04398; EC 3.4.22.61]
* Bid (122101664): BH3-interacting domain death agonist isoform X1 [K04726]
* Bax (122125840): apoptosis regulator BAX [K02159]
* Bak1 (122111128): bcl-2 homologous antagonist/killer isoform X1 [K14021]
* Bad (122105036): bcl2-associated agonist of cell death isoform X1 [K02158]
* Bcl2 (122119434): apoptosis regulator Bcl-2 isoform X1 [K02161]
* Bcl2l1 (122120267): bcl-2-like protein 1 isoform X1 [K04570]
* 122110854: cytochrome c [K08738]
* 122112201: cytochrome c [K08738]
* 122115021: cytochrome c [K08738]
* 122124195: cytochrome c [K08738]
* 122116980: cytochrome c [K08738]
* 122117286: cytochrome c [K08738]
* Apaf1 (122119240): apoptotic protease-activating factor 1 [K02084]
* Casp9 (122099125): caspase-9 [K04399; EC 3.4.22.62]
* Casp3 (122126104): caspase-3 isoform X1 [K02187; EC 3.4.22.56]

## Compounds on the reference map, across all species
Phosphatidylinositol-3,4,5-trisphosphate; Cyclic GMP-AMP; 2-5A

## Related pathways
* Spliceosome; Proteasome; p53 signaling pathway; PI3K-Akt signaling pathway; Apoptosis; Complement and coagulation cascades; Antigen processing and presentation; Toll-like receptor signaling pathway; RIG-I-like receptor signaling pathway; JAK-STAT signaling pathway
